MapMan bin: Cellular respiration > tricarboxylic acid cycle > mitochondrial NAD-dependent malate dehydrogenase
Species: Physcomitrium patens
Database: MapMan bin assignment (MapMan store resource 542)
Identifier: 2.3.8
Parent bin: Cellular respiration > tricarboxylic acid cycle

Genes assigned to this bin (2):
- pp3c12_8120v3.1
- pp3c4_20940v3.1
